IMP biosynthesis via de novo pathway in Flavobacterium rivuli WB 3.3-2 = DSM 21788

Class: Purine metabolism. Proteins placed by automatic annotation (unreviewed entries).

Sub-pathway: IMP from 5-formamido-1-(5-phospho-D-ribosyl)imidazole-4-carboxamide
Step 1 of 1: IMP cyclohydrolase (EC 3.5.4.10); phosphoribosylaminoimidazolecarboxamide formyltransferase (EC 2.1.2.3). Genes: purH (Q765_03510, A0A0A2M9N0)
  IMP + H2O = 5-formamido-1-(5-phospho-D-ribosyl)imidazole-4-carboxamide [RHEA:18445]
  (6R)-10-formyltetrahydrofolate + 5-amino-1-(5-phospho-beta-D-ribosyl)imidazole-4-carboxamide = 5-formamido-1-(5-phospho-D-ribosyl)imidazole-4-carboxamide + (6S)-5,6,7,8-tetrahydrofolate [RHEA:22192]

Sub-pathway: N(1)-(5-phospho-D-ribosyl)glycinamide from 5-phospho-alpha-D-ribose 1-diphosphate
Step 2 of 2: phosphoribosylamine--glycine ligase (EC 6.3.4.13). Genes: purD (Q765_14485, A0A0A2M0N3)
  5-phospho-beta-D-ribosylamine + glycine + ATP = N(1)-(5-phospho-beta-D-ribosyl)glycinamide + ADP + phosphate + H(+) [RHEA:17453]

Sub-pathway: N(2)-formyl-N(1)-(5-phospho-D-ribosyl)glycinamide from N(1)-(5-phospho-D-ribosyl)glycinamide (10-formyl THF route)
Step 1 of 1: phosphoribosylglycinamide formyltransferase 1 (EC 2.1.2.2). Genes: Q765_11505 (A0A0A2M2J0)
  N(1)-(5-phospho-beta-D-ribosyl)glycinamide + (6R)-10-formyltetrahydrofolate = N(2)-formyl-N(1)-(5-phospho-beta-D-ribosyl)glycinamide + (6S)-5,6,7,8-tetrahydrofolate + H(+) [RHEA:15053]

Sub-pathway: N(2)-formyl-N(1)-(5-phospho-D-ribosyl)glycinamide from N(1)-(5-phospho-D-ribosyl)glycinamide (formate route)
Step 1 of 1: phosphoribosylglycinamide formyltransferase 2 (EC 6.3.1.21). Genes: purT (Q765_02705, A0A0A2M954)
  N(1)-(5-phospho-beta-D-ribosyl)glycinamide + formate + ATP = N(2)-formyl-N(1)-(5-phospho-beta-D-ribosyl)glycinamide + ADP + phosphate + H(+) [RHEA:24829]

Sub-pathway: 5-amino-1-(5-phospho-D-ribosyl)imidazole from N(2)-formyl-N(1)-(5-phospho-D-ribosyl)glycinamide
Step 1 of 2: phosphoribosylformylglycinamidine synthase (EC 6.3.5.3). Genes: purL (Q765_16330, A0A0A2M1S6)
  N(2)-formyl-N(1)-(5-phospho-beta-D-ribosyl)glycinamide + L-glutamine + ATP + H2O = 2-formamido-N(1)-(5-O-phospho-beta-D-ribosyl)acetamidine + L-glutamate + ADP + phosphate + H(+) [RHEA:17129]
Step 2 of 2: phosphoribosylformylglycinamidine cyclo-ligase (EC 6.3.3.1). Genes: Q765_01105 (A0A0A2MA59)
  2-formamido-N(1)-(5-O-phospho-beta-D-ribosyl)acetamidine + ATP = 5-amino-1-(5-phospho-beta-D-ribosyl)imidazole + ADP + phosphate + H(+) [RHEA:23032]

Sub-pathway: 5-amino-1-(5-phospho-D-ribosyl)imidazole-4-carboxylate from 5-amino-1-(5-phospho-D-ribosyl)imidazole (N5-CAIR route)
Step 1 of 2: 5-(carboxyamino)imidazole ribonucleotide synthase (EC 6.3.4.18). Genes: purK (Q765_06950, A0A0A2M6Y4)
  5-amino-1-(5-phospho-beta-D-ribosyl)imidazole + hydrogencarbonate + ATP = 5-carboxyamino-1-(5-phospho-D-ribosyl)imidazole + ADP + phosphate + 2 H(+) [RHEA:19317]
Step 2 of 2: 5-(carboxyamino)imidazole ribonucleotide mutase (EC 5.4.99.18). Genes: purE (Q765_06955, A0A0A2M416)
  5-carboxyamino-1-(5-phospho-D-ribosyl)imidazole + H(+) = 5-amino-1-(5-phospho-D-ribosyl)imidazole-4-carboxylate [RHEA:13193]

Sub-pathway: 5-amino-1-(5-phospho-D-ribosyl)imidazole-4-carboxamide from 5-amino-1-(5-phospho-D-ribosyl)imidazole-4-carboxylate
Step 1 of 2: phosphoribosylaminoimidazolesuccinocarboxamide synthase (EC 6.3.2.6). Genes: purC (Q765_00480, A0A0A2M818)
  5-amino-1-(5-phospho-D-ribosyl)imidazole-4-carboxylate + L-aspartate + ATP = (2S)-2-[5-amino-1-(5-phospho-beta-D-ribosyl)imidazole-4-carboxamido]succinate + ADP + phosphate + 2 H(+) [RHEA:22628]
Step 2 of 2: adenylosuccinate lyase (EC 4.3.2.2). Genes: Q765_15670 (A0A0A2M1W3)
  (2S)-2-[5-amino-1-(5-phospho-beta-D-ribosyl)imidazole-4-carboxamido]succinate = 5-amino-1-(5-phospho-beta-D-ribosyl)imidazole-4-carboxamide + fumarate [RHEA:23920]
  N(6)-(1,2-dicarboxyethyl)-AMP = fumarate + AMP [RHEA:16853]
